One subsystem of Photobacterium_phosphoreum_S22_bc18_testmultiplegenomes (TheMEMOLab/SalmonMicrobialGenomeAtlas_SMGA), a genome-scale metabolic model of Photobacterium phosphoreum: 26 reactions and 39 genes.

1. aldehyde dehydrogenase (aminoacetaldehyde, nad[c])
   Aminoacetaldehyde + H2O + NAD+ <-> Glycine + 2 H+ + NADH  (cytosol)
   Genes: Photobacterium_phosphoreum_S22_bc18__testmultiplegenomes.RAST.CDS.3578

2. alcohol dehydrogenase (glycerol), EC 1.1.1.21, 1.1.1.72
   D-Glyceraldehyde + H+ + NADH <-> Glycerol + NAD+  (cytosol)
   Genes: Photobacterium_phosphoreum_S22_bc18__testmultiplegenomes.RAST.CDS.2151 or Photobacterium_phosphoreum_S22_bc18__testmultiplegenomes.RAST.CDS.4279 or Photobacterium_phosphoreum_S22_bc18__testmultiplegenomes.RAST.CDS.493 or Photobacterium_phosphoreum_S22_bc18__testmultiplegenomes.RAST.CDS.2144 or Photobacterium_phosphoreum_S22_bc18__testmultiplegenomes.RAST.CDS.535 or Photobacterium_phosphoreum_S22_bc18__testmultiplegenomes.RAST.CDS.4280

3. Alcohol Dehydrogenase (D-Lactaldehyde)
   (R)-lactaldehyde + NAD+ -> H+ + methylglyoxal + NADH  (cytosol)
   Genes: Photobacterium_phosphoreum_S22_bc18__testmultiplegenomes.RAST.CDS.2931

4. Aldose Reductase (Methylglyoxal), EC 1.1.1, 1.1.1.-
   H+ + methylglyoxal + NADPH -> hydroxyacetone + NADP+  (cytosol)
   Genes: Photobacterium_phosphoreum_S22_bc18__testmultiplegenomes.RAST.CDS.4013

5. Lactoylglutathione Lyase, EC 4.4.1.5
   Reduced glutathione + methylglyoxal -> (R)-S-lactoylglutathionate(1-)  (cytosol)
   Genes: Photobacterium_phosphoreum_S22_bc18__testmultiplegenomes.RAST.CDS.1382 or Photobacterium_phosphoreum_S22_bc18__testmultiplegenomes.RAST.CDS.3728

6. Hydroxyacylglutathione Hydrolase, EC 3.1.2.6
   H2O + (R)-S-lactoylglutathionate(1-) -> Reduced glutathione + H+ + D-lactate  (cytosol)
   Genes: Photobacterium_phosphoreum_S22_bc18__testmultiplegenomes.RAST.CDS.1983

7. D-Lactate Dehydrogenase, EC 1.1.1.28
   D-lactate + NAD+ <-> H+ + NADH + Pyruvate  (cytosol)
   Genes: Photobacterium_phosphoreum_S22_bc18__testmultiplegenomes.RAST.CDS.1588

8. 2-aceto-2-hydroxybutanoate synthase, EC 2.2.1.6
   2-Oxobutanoate + H+ + Pyruvate -> (S)-2-Aceto-2-hydroxybutanoate + CO2  (cytosol)
   Genes: Photobacterium_phosphoreum_S22_bc18__testmultiplegenomes.RAST.CDS.1459 or (Photobacterium_phosphoreum_S22_bc18__testmultiplegenomes.RAST.CDS.2619 or Photobacterium_phosphoreum_S22_bc18__testmultiplegenomes.RAST.CDS.2947) or (Photobacterium_phosphoreum_S22_bc18__testmultiplegenomes.RAST.CDS.2618 or Photobacterium_phosphoreum_S22_bc18__testmultiplegenomes.RAST.CDS.2948)

9. pyruvate dehydrogenase, EC 1.2.1, 1.2.1.51, 1.2.4.1
   CoA + NAD+ + Pyruvate -> Acetyl-CoA + CO2 + NADH  (cytosol)
   Genes: Photobacterium_phosphoreum_S22_bc18__testmultiplegenomes.RAST.CDS.2202 or Photobacterium_phosphoreum_S22_bc18__testmultiplegenomes.RAST.CDS.2200 or Photobacterium_phosphoreum_S22_bc18__testmultiplegenomes.RAST.CDS.2201

10. acetaldehyde dehydrogenase (acetylating), EC 1.2.1.10
   Acetaldehyde + CoA + NAD+ <-> Acetyl-CoA + H+ + NADH  (cytosol)
   Genes: (Photobacterium_phosphoreum_S22_bc18__testmultiplegenomes.RAST.CDS.2151 or Photobacterium_phosphoreum_S22_bc18__testmultiplegenomes.RAST.CDS.4279 or Photobacterium_phosphoreum_S22_bc18__testmultiplegenomes.RAST.CDS.535 or Photobacterium_phosphoreum_S22_bc18__testmultiplegenomes.RAST.CDS.493 or Photobacterium_phosphoreum_S22_bc18__testmultiplegenomes.RAST.CDS.4280 or Photobacterium_phosphoreum_S22_bc18__testmultiplegenomes.RAST.CDS.2144) or Photobacterium_phosphoreum_S22_bc18__testmultiplegenomes.RAST.CDS.493

11. Acetyl-CoA:carbon-dioxide ligase (ADP-forming)
   Acetyl-CoA + Carboxybiotin-carboxyl-carrier protein -> Holocarboxylase (biotin covalent bound to Lys residue of apoC) + Malonyl-CoA  (cytosol)
   Genes: Photobacterium_phosphoreum_S22_bc18__testmultiplegenomes.RAST.CDS.1792 and Photobacterium_phosphoreum_S22_bc18__testmultiplegenomes.RAST.CDS.1998

12. phosphotransacetylase, EC 2.3.1.8
   Acetyl-CoA + phosphate <-> Acetyl phosphate + CoA  (cytosol)
   Genes: Photobacterium_phosphoreum_S22_bc18__testmultiplegenomes.RAST.CDS.1900

13. acetate kinase, EC 2.7.2.1, 2.7.2.15
   Acetate + ATP <-> Acetyl phosphate + ADP  (cytosol)
   Genes: Photobacterium_phosphoreum_S22_bc18__testmultiplegenomes.RAST.CDS.4312 or Photobacterium_phosphoreum_S22_bc18__testmultiplegenomes.RAST.CDS.1899

14. acylphosphatase (2), EC 3.6.1.7
   Acetyl phosphate + H2O -> Acetate + H+ + phosphate  (cytosol)
   Genes: Photobacterium_phosphoreum_S22_bc18__testmultiplegenomes.RAST.CDS.4042 or Photobacterium_phosphoreum_S22_bc18__testmultiplegenomes.RAST.CDS.1414

15. pyruvate formate lyase, EC 2.3.1.54
   CoA + Pyruvate -> Acetyl-CoA + Formate  (cytosol)
   Genes: Photobacterium_phosphoreum_S22_bc18__testmultiplegenomes.RAST.CDS.1881

16. Formate-hydrogen lyase
   Formate + H+ -> CO2 + Hydrogen  (cytosol)
   Genes: Photobacterium_phosphoreum_S22_bc18__testmultiplegenomes.RAST.CDS.4054 or Photobacterium_phosphoreum_S22_bc18__testmultiplegenomes.RAST.CDS.4052 or Photobacterium_phosphoreum_S22_bc18__testmultiplegenomes.RAST.CDS.4053 or Photobacterium_phosphoreum_S22_bc18__testmultiplegenomes.RAST.CDS.4051

17. pyruvate decarboxylase, EC 4.1.1.1
   H+ + Pyruvate -> Acetaldehyde + CO2  (cytosol)
   Genes: Photobacterium_phosphoreum_S22_bc18__testmultiplegenomes.RAST.CDS.4319

18. D-lactate dehydrogenase
   D-lactate + Ubiquinone-8 -> Pyruvate + Ubiquinol-8  (cytosol)
   Genes: Photobacterium_phosphoreum_S22_bc18__testmultiplegenomes.RAST.CDS.1588

19. alcohol dehydrogenase Propanal
   H+ + NADH + Propanal <-> NAD+ + 1-Propanol  (cytosol)
   Genes: Photobacterium_phosphoreum_S22_bc18__testmultiplegenomes.RAST.CDS.2151 or Photobacterium_phosphoreum_S22_bc18__testmultiplegenomes.RAST.CDS.4279 or Photobacterium_phosphoreum_S22_bc18__testmultiplegenomes.RAST.CDS.493 or Photobacterium_phosphoreum_S22_bc18__testmultiplegenomes.RAST.CDS.2144 or Photobacterium_phosphoreum_S22_bc18__testmultiplegenomes.RAST.CDS.535 or Photobacterium_phosphoreum_S22_bc18__testmultiplegenomes.RAST.CDS.4280

20. Lactaldehyde Dehydrogenase, EC 1.2.1.22
   H2O + (S)-lactaldehyde + NAD+ -> 2 H+ + L-lactate + NADH  (cytosol)
   Genes: Photobacterium_phosphoreum_S22_bc18__testmultiplegenomes.RAST.CDS.4267

21. L-Lactate dehydrogenase, irreversible
   2 Ferricytochrome c + L-lactate -> 2 Ferrocytochrome C + 2 H+ + Pyruvate  (cytosol)
   Genes: Photobacterium_phosphoreum_S22_bc18__testmultiplegenomes.RAST.CDS.1118

22. L-Lactate dehydrogenase (ubiquinone), EC 1.1.2.3
   L-lactate + Ubiquinone-8 -> Pyruvate + Ubiquinol-8  (cytosol)
   Genes: Photobacterium_phosphoreum_S22_bc18__testmultiplegenomes.RAST.CDS.1118

23. L-Lactate dehydrogenase (menaquinone), EC 1.1.2.3
   L-lactate + Menaquinone 8 -> Menaquinol 8 + Pyruvate  (cytosol)
   Genes: Photobacterium_phosphoreum_S22_bc18__testmultiplegenomes.RAST.CDS.1118

24. phosphoenolpyruvate carboxylase, reversible
   H+ + Oxaloacetate + phosphate <-> CO2 + H2O + Phosphoenolpyruvate  (cytosol)
   Genes: Photobacterium_phosphoreum_S22_bc18__testmultiplegenomes.RAST.CDS.2384

25. Dihydroxyacetone phosphotransferase, EC 2.7.1.121
   glycerone + Phosphoenolpyruvate -> Dihydroxyacetone phosphate + Pyruvate  (cytosol)
   Genes: Photobacterium_phosphoreum_S22_bc18__testmultiplegenomes.RAST.CDS.281

26. Methylglyoxal Synthase, EC 4.2.3.3
   Dihydroxyacetone phosphate -> methylglyoxal + phosphate  (cytosol)
   Genes: Photobacterium_phosphoreum_S22_bc18__testmultiplegenomes.RAST.CDS.1566

Genes: Photobacterium_phosphoreum_S22_bc18__testmultiplegenomes.RAST.CDS.3578, Photobacterium_phosphoreum_S22_bc18__testmultiplegenomes.RAST.CDS.2151, Photobacterium_phosphoreum_S22_bc18__testmultiplegenomes.RAST.CDS.4279, Photobacterium_phosphoreum_S22_bc18__testmultiplegenomes.RAST.CDS.535, Photobacterium_phosphoreum_S22_bc18__testmultiplegenomes.RAST.CDS.493, Photobacterium_phosphoreum_S22_bc18__testmultiplegenomes.RAST.CDS.4280, Photobacterium_phosphoreum_S22_bc18__testmultiplegenomes.RAST.CDS.2144, Photobacterium_phosphoreum_S22_bc18__testmultiplegenomes.RAST.CDS.1792, Photobacterium_phosphoreum_S22_bc18__testmultiplegenomes.RAST.CDS.1998, Photobacterium_phosphoreum_S22_bc18__testmultiplegenomes.RAST.CDS.1459, Photobacterium_phosphoreum_S22_bc18__testmultiplegenomes.RAST.CDS.2619, Photobacterium_phosphoreum_S22_bc18__testmultiplegenomes.RAST.CDS.2947, Photobacterium_phosphoreum_S22_bc18__testmultiplegenomes.RAST.CDS.2618, Photobacterium_phosphoreum_S22_bc18__testmultiplegenomes.RAST.CDS.2948, Photobacterium_phosphoreum_S22_bc18__testmultiplegenomes.RAST.CDS.4312, Photobacterium_phosphoreum_S22_bc18__testmultiplegenomes.RAST.CDS.1899, Photobacterium_phosphoreum_S22_bc18__testmultiplegenomes.RAST.CDS.4042, Photobacterium_phosphoreum_S22_bc18__testmultiplegenomes.RAST.CDS.1414, Photobacterium_phosphoreum_S22_bc18__testmultiplegenomes.RAST.CDS.2931, Photobacterium_phosphoreum_S22_bc18__testmultiplegenomes.RAST.CDS.4013, Photobacterium_phosphoreum_S22_bc18__testmultiplegenomes.RAST.CDS.281, Photobacterium_phosphoreum_S22_bc18__testmultiplegenomes.RAST.CDS.4054, Photobacterium_phosphoreum_S22_bc18__testmultiplegenomes.RAST.CDS.4052, Photobacterium_phosphoreum_S22_bc18__testmultiplegenomes.RAST.CDS.4053, Photobacterium_phosphoreum_S22_bc18__testmultiplegenomes.RAST.CDS.4051, Photobacterium_phosphoreum_S22_bc18__testmultiplegenomes.RAST.CDS.1983, Photobacterium_phosphoreum_S22_bc18__testmultiplegenomes.RAST.CDS.4267, Photobacterium_phosphoreum_S22_bc18__testmultiplegenomes.RAST.CDS.1588, Photobacterium_phosphoreum_S22_bc18__testmultiplegenomes.RAST.CDS.1382, Photobacterium_phosphoreum_S22_bc18__testmultiplegenomes.RAST.CDS.3728, Photobacterium_phosphoreum_S22_bc18__testmultiplegenomes.RAST.CDS.1118, Photobacterium_phosphoreum_S22_bc18__testmultiplegenomes.RAST.CDS.1566, Photobacterium_phosphoreum_S22_bc18__testmultiplegenomes.RAST.CDS.2202, Photobacterium_phosphoreum_S22_bc18__testmultiplegenomes.RAST.CDS.2200, Photobacterium_phosphoreum_S22_bc18__testmultiplegenomes.RAST.CDS.2201, Photobacterium_phosphoreum_S22_bc18__testmultiplegenomes.RAST.CDS.1881, Photobacterium_phosphoreum_S22_bc18__testmultiplegenomes.RAST.CDS.2384, Photobacterium_phosphoreum_S22_bc18__testmultiplegenomes.RAST.CDS.1900, Photobacterium_phosphoreum_S22_bc18__testmultiplegenomes.RAST.CDS.4319

Subsystem: Pyruvate metabolism